Organism: Pisum sativum
Source: MapMan bin assignment (PLAZA 5.0)

Genes assigned to this bin (2):
- Psat0ss7919g0200
- Psat4g028880

MapMan bin: Carbohydrate metabolism > gluconeogenesis > pyruvate orthophosphate dikinase activity > pyruvate orthophosphate dikinase
Identifier: 3.10.2.1
Parent bin: Carbohydrate metabolism > gluconeogenesis > pyruvate orthophosphate dikinase activity
